Organism: Pseudobythopirellula maris. Proteins placed by automatic annotation (unreviewed entries).

Member: glutathione gamma-glutamate hydrolase (EC 3.4.19.13); gamma-glutamyltransferase (EC 2.3.2.2). Genes: ggt_2 (Mal64_27640, A0A5C5ZJ02)
  glutathione + H2O = L-cysteinylglycine + L-glutamate [RHEA:28807]
  an S-substituted glutathione + H2O = an S-substituted L-cysteinylglycine + L-glutamate [RHEA:59468]
  an N-terminal (5-L-glutamyl)-[peptide] + an alpha-amino acid = 5-L-glutamyl amino acid + an N-terminal L-alpha-aminoacyl-[peptide] [RHEA:23904]

Pathway: glutathione metabolism (sulfur metabolism) in Pseudobythopirellula maris.
